Protoheme biosynthesis in Legionella pneumophila subsp. pneumophila str. Philadelphia 1

Class: Porphyrin-containing compound metabolism. Proteins placed by automatic annotation (unreviewed entries).

Other members. Genes: hemY (lpg2738, Q5ZRY3)
